A KEGG organism pathway
Organism: Capnocytophaga sp. H4358 (Prokaryotes > Bacteria > Bacteroidota > Capnocytophaga)
Genes are placed on KEGG's reference pathway by orthology. The organism may not use every step.

## Genes
  CGC49_02145: hypothetical protein [K02557]
  CGC49_10300: RNA polymerase subunit sigma [K03086]
  rpoN (CGC49_04915): RNA polymerase sigma-54 factor [K03092]

The pathway described above: Flagellar assembly - Capnocytophaga sp. H4358
KEGG pathway caph02040
Class: Cellular Processes > Cell motility
